Gut microbiome atlas model msp_1568: Glutathione metabolism
Organism: unclassified Prevotella (metagenomic species pangenome msp_1568)
5 reactions.
The model file names no subsystems; reactions are grouped by the subsystem or pathway that their identifiers have in BiGG, VMH, KEGG or MetaCyc, so a group may be only a fragment of its pathway.

reaction | equation | compartment | EC | gene rule | PMID
rxn00198: Isocitrate:NADP+ oxidoreductase (decarboxylating) | NADP + Isocitrate -> NADPH + CO2 + 2-Oxoglutarate | cytosol | 1.1.1.42 | - | -
rxn00350: glutathione hydralase (periplasmic) | H2O + GSH <-> L-Glutamate + Cys-Gly | cytosol | 2.3.2.2, 3.4.11.4 | - | -
rxn00650: membrane alanyl aminopeptidase | H2O + Cys-Gly <-> Glycine + L-Cysteine | cytosol | 3.4.11.2, 3.4.11.1, 3.4.11.23, 3.4.13.3 | - | -
rxn12053: 2'-deoxyribonucleoside-diphosphate:tryparedoxin-disulfide | H2O + 2'-Deoxyribonucleoside diphosphate + Tryparedoxin disulfide -> 2 H+ + Ribonucleoside diphosphate + Tryparedoxin | cytosol | 1.17.4.1 | - | -
rxn12054: 2'-deoxyribonucleoside-diphosphate:trypanothione-disulfide | TSH + Ribonucleoside diphosphate -> H2O + TSST + 2'-Deoxyribonucleoside diphosphate | cytosol | 1.17.4.1 | - | -